Target: PITX1
Organism: Homo sapiens
Evidence: text mining, prediction, high-throughput screens or automatic expansion of pathway diagrams; not curated as such by hand
Identifier: P78337
Protein name: Pituitary homeobox 1

Text-mined or predicted regulation:
1. EGF (Pro-epidermal growth factor) acts on PITX1 [BEL-Large-Corpus; PMID 17081983]
2. PITX1 (Pituitary homeobox 1) induces transcription of PITX1 [ExTRI; PMID 16087728, 17762884, 17984056, 21868451]
3. FOSB+JUN complex induces transcription of PITX1 [ExTRI; PMID 15226417]
4. FOSB+JUNB complex induces transcription of PITX1 [ExTRI; PMID 15226417]
5. FOSB+JUND complex induces transcription of PITX1 [ExTRI; PMID 15226417]
6. FOSL1+JUN complex induces transcription of PITX1 [ExTRI; PMID 15226417]
7. FOSL1+JUNB complex induces transcription of PITX1 [ExTRI; PMID 15226417]
8. FOSL1+JUND complex induces transcription of PITX1 [ExTRI; PMID 15226417]
9. FOSL2+JUN complex induces transcription of PITX1 [ExTRI; PMID 15226417]
10. FOSL2+JUNB complex induces transcription of PITX1 [ExTRI; PMID 15226417]
11. FOSL2+JUND complex induces transcription of PITX1 [ExTRI; PMID 15226417]
12. FOS+JUN complex induces transcription of PITX1 [ExTRI; PMID 15226417]
13. FOS+JUNB complex induces transcription of PITX1 [ExTRI; PMID 15226417]
14. FOS+JUND complex induces transcription of PITX1 [ExTRI; PMID 15226417]
15. ISL1 (Insulin gene enhancer protein ISL-1) induces transcription of PITX1 [ExTRI; PMID 22194342]
16. JUN complex induces transcription of PITX1 [ExTRI; PMID 15226417]
17. JUNB complex induces transcription of PITX1 [ExTRI; PMID 15226417]
18. JUNB+JUND complex induces transcription of PITX1 [ExTRI; PMID 15226417]
19. JUND complex induces transcription of PITX1 [ExTRI; PMID 15226417]
20. JUN+JUNB complex induces transcription of PITX1 [ExTRI; PMID 15226417]
21. JUN+JUND complex induces transcription of PITX1 [ExTRI; PMID 15226417]
22. LHX3 (LIM/homeobox protein Lhx3) induces transcription of PITX1 [ExTRI; PMID 22194342]
23. NEUROD1 (Neurogenic differentiation factor 1) induces transcription of PITX1 [GEREDB; PMID 9343431]
24. TP53 (Cellular tumor antigen p53) induces transcription of PITX1 [ExTRI; PMID 17762884]
25. Transcription factors without a cited paper, each regulates transcription of PITX1: CEBPA, CTCF, E2F1, EGR1, ESR1, FOS, FOXA1, GATA3, HNF4A, SOX2, STAT1, TFAP2C, ZNF263 [PAZAR, DoRothEA confidence D]; CTBP2, SUZ12, TCF12 [ENCODE-proximal]; HMGN3, MBD2 [ReMap, DoRothEA confidence D]
26. Phosphorylation at Ser50 by EGF [BEL-Large-Corpus; PMID 17081983]
27. Phosphorylation at Ser51 by EGF [BEL-Large-Corpus; PMID 17081983]
28. Phosphorylation at Thr53 by FASTK [PhosphoNetworks]